Sec pathway in Pigmentibacter JX0631

Genome GCF_029873255.1 (Bdellovibrionota); 6 of 9 orthologous groups present.

- SecA, Preprotein translocase subunit SecA (COG0653): QEJ31_RS01690 (WP_280592056.1, 841 aa)
- SecE, Preprotein translocase subunit SecE (COG0690): QEJ31_RS09745 (WP_280589702.1, 138 aa)
- SecY, Preprotein translocase subunit SecY (COG0201): QEJ31_RS03940 (WP_280592482.1, 440 aa)
- Srp, Signal recognition particle GTPase Srp/Ffh (COG0541): QEJ31_RS10520 (WP_280589950.1, 536 aa)
- FtsY, Signal recognition particle GTPase FtsY (COG0552): QEJ31_RS02185 (WP_280592155.1, 412 aa)
- YidC, Membrane protein insertase Oxa1/YidC/SpoIIIJ (COG0706): QEJ31_RS00600 (WP_280591805.1, 570 aa)
Not found in this genome: SecB (COG1952), SecG (COG1314), Oxa1 (COG1422)
